Fatty acid activation in Thermodesulforhabdus norvegica DSM 9990
Subsystem of EMBL GEMs Thermodesulforhabdus norvegica DSM 9990, a genome-scale metabolic model of Thermodesulforhabdus norvegica DSM 9990. It holds 3 reactions and 2 genes.
The model file names no subsystems; reactions are grouped by the subsystem or pathway that their identifiers have in BiGG, VMH, KEGG or MetaCyc, so a group may be only a fragment of its pathway.

1. Fatty acid  CoA ligase  hexadecanoate, EC 6.2.1.3
   ATP + Coenzyme A + Hexadecanoate (n-C16:0) -> AMP + Palmitoyl-CoA (n-C16:0CoA) + Diphosphate  (cytosol)
   Genes: WP_093395276.1 or WP_093396487.1

2. Fatty acid  CoA ligase  hexadecenoate
   ATP + Coenzyme A + Hexadecenoate (n-C16:1) -> AMP + Hexadecenoyl-CoA (n-C16:1CoA) + Diphosphate  (cytosol)
   Genes: WP_093395276.1 or WP_093396487.1

3. Fatty acid  CoA ligase  octadecenoate
   ATP + Coenzyme A + Octadecenoate (n-C18:1) -> AMP + Octadecenoyl-CoA (n-C18:1CoA) + Diphosphate  (cytosol)
   Genes: WP_093395276.1 or WP_093396487.1

Genes: WP_093395276.1, WP_093396487.1